Pathway: Alanine, aspartate and glutamate metabolism - Tessaracoccus flavescens
KEGG pathway tfa00250
Organism: Tessaracoccus flavescens (Prokaryotes > Bacteria > Actinomycetota > Tessaracoccus)
The steps and any description are KEGG's general ones. This genome's genes are matched to them by orthology.
Class: Metabolism > Amino acid metabolism

GABA (gamma-Aminobutyrate) shunt (module M00027, partly present):
1. L-Glutamate => 4-Aminobutanoate. Reaction R00261. No gene is listed for this step.
2. 4-Aminobutanoate <=> Succinate semialdehyde. 4-Aminobutanoate + 2-Oxoglutarate <=> Succinate semialdehyde + L-Glutamate (R01648, EC 2.6.1.19). Catalysed by 4-aminobutyrate aminotransferase: BW733_12170.
3. Succinate semialdehyde => Succinate. Succinate semialdehyde + NAD+ + H2O <=> Succinate + NADH + H+ (R00713, EC 1.2.1.16). Catalysed by succinate-semialdehyde dehydrogenase / glutarate-semialdehyde dehydrogenase: BW733_05020. Alternatively: Succinate semialdehyde + NADP+ + H2O <=> Succinate + NADPH + H+ (R00714, EC 1.2.1.16, 1.2.1.79). Catalysed by succinate-semialdehyde dehydrogenase / glutarate-semialdehyde dehydrogenase: BW733_05020.

Further reactions:
L-Glutamate <=> Ammonia + 2-Oxoglutarate. L-Glutamate + NADP+ + H2O <=> 2-Oxoglutarate + Ammonia + NADPH + H+ (R00248, EC 1.4.1.13, 1.4.1.4). Catalysed by glutamate dehydrogenase (NADP+): BW733_01490; glutamate synthase (NADPH) large chain: BW733_16140; glutamate synthase (NADPH) small chain: gltD (BW733_16145).
L-Glutamine + 2-Oxoglutarate => L-Glutamate. 2 L-Glutamate + NADP+ <=> L-Glutamine + 2-Oxoglutarate + NADPH + H+ (R00114, EC 1.4.1.13). Catalysed by glutamate synthase (NADPH) large chain: BW733_16140; glutamate synthase (NADPH) small chain: gltD.
L-Glutamate => L-Glutamine. ATP + L-Glutamate + Ammonia <=> ADP + Orthophosphate + L-Glutamine (R00253, EC 6.3.1.2). Catalysed by glutamine synthetase: BW733_02555, BW733_02605.
L-Glutamine => Ammonia + L-Glutamate. L-Glutamine + H2O <=> L-Glutamate + Ammonia (R00256, EC 3.5.1.2, 6.3.5.5). Catalysed by glutaminase: BW733_03815, BW733_02525; carbamoyl-phosphate synthase large subunit: carB (BW733_16435); carbamoyl-phosphate synthase small subunit: BW733_16430.
L-Glutamine => Carbamoyl phosphate. 2 ATP + L-Glutamine + HCO3- + H2O <=> 2 ADP + Orthophosphate + L-Glutamate + Carbamoyl phosphate (R00575, EC 6.3.5.5). Catalysed by carbamoyl-phosphate synthase large subunit: carB; carbamoyl-phosphate synthase small subunit: BW733_16430.
L-Glutamine => D-Glucosamine 6-phosphate. L-Glutamine + D-Fructose 6-phosphate <=> L-Glutamate + D-Glucosamine 6-phosphate (R00768, EC 2.6.1.16). Catalysed by glutamine---fructose-6-phosphate transaminase (isomerizing): BW733_12875.
L-Glutamine => 5-Phosphoribosylamine. 5-Phosphoribosylamine + Diphosphate + L-Glutamate <=> L-Glutamine + 5-Phospho-alpha-D-ribose 1-diphosphate + H2O (R01072, EC 2.4.2.14). Catalysed by amidophosphoribosyltransferase: BW733_04020.
(S)-1-Pyrroline-5-carboxylate <=> L-Glutamate. (S)-1-Pyrroline-5-carboxylate + NAD+ + 2 H2O <=> L-Glutamate + NADH + H+ (R00707, EC 1.2.1.88). Catalysed by RHH-type transcriptional regulator, proline utilization regulon repressor / proline dehydrogenase / delta 1-pyrroline-5-carboxylate dehydrogenase: BW733_01385.
(S)-1-Pyrroline-5-carboxylate <=> L-Glutamate. (S)-1-Pyrroline-5-carboxylate + NADP+ + 2 H2O <=> L-Glutamate + NADPH + H+ (R00708, EC 1.2.1.88). Catalysed by RHH-type transcriptional regulator, proline utilization regulon repressor / proline dehydrogenase / delta 1-pyrroline-5-carboxylate dehydrogenase: BW733_01385.
Pyruvate => L-Alanine. L-Alanine + NAD+ + H2O <=> Pyruvate + Ammonia + NADH + H+ (R00396, EC 1.4.1.1). Catalysed by alanine dehydrogenase: BW733_09705.
L-Asparagine => L-Aspartate. L-Asparagine + H2O <=> L-Aspartate + Ammonia (R00485, EC 3.5.1.1). Catalysed by L-asparaginase: BW733_12180.
L-Aspartate => N6-(1,2-Dicarboxyethyl)-AMP. GTP + IMP + L-Aspartate <=> GDP + Orthophosphate + N6-(1,2-Dicarboxyethyl)-AMP (R01135, EC 6.3.4.4). Catalysed by adenylosuccinate synthase: BW733_04355.
N6-(1,2-Dicarboxyethyl)-AMP => Fumarate. N6-(1,2-Dicarboxyethyl)-AMP <=> Fumarate + AMP (R01083, EC 4.3.2.2). Catalysed by adenylosuccinate lyase: BW733_04235.
L-Aspartate => N-Carbamoyl-L-aspartate. Carbamoyl phosphate + L-Aspartate <=> Orthophosphate + N-Carbamoyl-L-aspartate (R01397, EC 2.1.3.2). Catalysed by aspartate carbamoyltransferase catalytic subunit: BW733_14070.
L-Aspartate => N-(L-Arginino)succinate. ATP + L-Citrulline + L-Aspartate <=> AMP + Diphosphate + N-(L-Arginino)succinate (R01954, EC 6.3.4.5). Catalysed by argininosuccinate synthase: BW733_06210.
N-(L-Arginino)succinate => Fumarate. N-(L-Arginino)succinate <=> Fumarate + L-Arginine (R01086, EC 4.3.2.1). Catalysed by argininosuccinate lyase: BW733_14895.
